# Benzoate degradation - Polaribacter sp. Q13
KEGG pathway polq00362
Organism: Polaribacter sp. Q13 (Prokaryotes > Bacteria > Bacteroidota > Polaribacter)
Derived from the reference map by orthology, which does not show that the pathway is active here.
Class: Metabolism > Xenobiotics biodegradation and metabolism

Reactions
  Cyclohexane-1-carboxylate => trans-4-Hydroxycyclohexanecarboxylate. Cyclohexane-1-carboxylate + 2 Reduced ferredoxin + Oxygen + 2 H+ <=> trans-4-Hydroxycyclohexanecarboxylate + 2 Oxidized ferredoxin + H2O (R13327, EC 1.14.15.40). Catalysed by 3-phenylpropionate/trans-cinnamate dioxygenase ferredoxin reductase component: JOP69_01850; ferredoxin, 2Fe-2S: JOP69_01855.
  4-Hydroxy-2-oxopentanoate => Acetaldehyde + Pyruvate. Acetaldehyde + Pyruvate <=> 4-Hydroxy-2-oxopentanoate (R00750, EC 4.1.3.39). Catalysed by 4-hydroxy 2-oxovalerate aldolase: JOP69_08725.
  3-Oxoadipyl-CoA => Succinyl-CoA + Acetyl-CoA. Succinyl-CoA + Acetyl-CoA <=> CoA + 3-Oxoadipyl-CoA (R00829, EC 2.3.1.16). Catalysed by acetyl-CoA acyltransferase: JOP69_08430.
  3-Hydroxypimeloyl-CoA => 3-Oxopimeloyl-CoA. 3-Hydroxypimeloyl-CoA + NAD+ <=> 3-Oxopimeloyl-CoA + NADH + H+ (R05305, EC 1.1.1.35). Catalysed by 3-hydroxyacyl-CoA dehydrogenase: JOP69_08425.
  3-Oxopimeloyl-CoA => Glutaryl-CoA. 3-Oxopimeloyl-CoA + CoA <=> Glutaryl-CoA + Acetyl-CoA (R05586, EC 2.3.1.16). Catalysed by acetyl-CoA acyltransferase: JOP69_08430.
  Glutaryl-CoA => Crotonoyl-CoA. Glutaryl-CoA + Electron-transferring flavoprotein <=> Crotonoyl-CoA + Reduced electron-transferring flavoprotein + CO2 (R02488, EC 1.3.8.6). Catalysed by glutaryl-CoA dehydrogenase: JOP69_13345.
  (S)-3-Hydroxybutanoyl-CoA => Acetoacetyl-CoA. (S)-3-Hydroxybutanoyl-CoA + NADP+ <=> Acetoacetyl-CoA + NADPH + H+ (R01976, EC 1.1.1.157). Catalysed by 3-hydroxybutyryl-CoA dehydrogenase: JOP69_06790, JOP69_17835.
  Acetoacetyl-CoA => Acetyl-CoA. 2 Acetyl-CoA <=> CoA + Acetoacetyl-CoA (R00238, EC 2.3.1.16, 2.3.1.9). Catalysed by acetyl-CoA C-acetyltransferase: JOP69_07315; acetyl-CoA acyltransferase: JOP69_08430.
  Glutaconyl-1-CoA => Crotonoyl-CoA. Glutaconyl-1-CoA <=> Crotonoyl-CoA + CO2 (R03028, EC 1.3.8.6, 7.2.4.5). Catalysed by carboxybiotin decarboxylase: JOP69_02815; glutaconyl-CoA/methylmalonyl-CoA decarboxylase subunit gamma: JOP69_02810.
